A KEGG organism pathway
Organism: Shewanella decolorationis (Prokaryotes > Bacteria > other Gammaproteobacteria > Shewanella)
Derived from the reference map by orthology, which does not show that the pathway is active here.

## Reaction sequence 1
1. Phosphatidate => CDP-diacylglycerol. CTP + Phosphatidate <=> Diphosphate + CDP-diacylglycerol (R01799, EC 2.7.7.41). Catalysed by phosphatidate cytidylyltransferase: D0436_14965.
2. CDP-diacylglycerol => Phosphatidylserine. CDP-diacylglycerol + L-Serine <=> CMP + Phosphatidylserine (R01800, EC 2.7.8.8). Catalysed by CDP-diacylglycerol---serine O-phosphatidyltransferase: pssA (D0436_10245); CDP-diacylglycerol---serine O-phosphatidyltransferase: pssA (D0436_17205).
3. Phosphatidylserine => Phosphatidylethanolamine. Phosphatidylserine <=> Phosphatidylethanolamine + CO2 (R02055, EC 4.1.1.65). Catalysed by phosphatidylserine decarboxylase: psd (D0436_03775).

## Further reactions
  1,2-Diacyl-sn-glycerol => Phosphatidate. ATP + 1,2-Diacyl-sn-glycerol <=> ADP + Phosphatidate (R02240, EC 2.7.1.107). Catalysed by diacylglycerol kinase (ATP): D0436_12770.
  Phosphatidylcholine => 1-Acyl-sn-glycero-3-phosphocholine. Phosphatidylcholine + H2O <=> 1-Acyl-sn-glycero-3-phosphocholine + Fatty acid (R01315, EC 3.1.1.4). Catalysed by phospholipase A1/A2: D0436_05775.
  Phosphatidylcholine => 2-Acyl-sn-glycero-3-phosphocholine. Phosphatidylcholine + H2O <=> 2-Acyl-sn-glycero-3-phosphocholine + Fatty acid (R01316, EC 3.1.1.32). Catalysed by phospholipase A1/A2: D0436_05775.
  sn-Glycero-3-phosphocholine => sn-Glycerol 3-phosphate + Choline. sn-Glycero-3-phosphocholine + H2O <=> Choline + sn-Glycerol 3-phosphate (R01030, EC 3.1.4.46). Catalysed by glycerophosphoryl diester phosphodiesterase: D0436_03760, D0436_04740.
  sn-Glycerol 3-phosphate <=> Glycerone phosphate. sn-Glycerol 3-phosphate + NAD+ <=> Glycerone phosphate + NADH + H+ (R00842, EC 1.1.1.94). Catalysed by glycerol-3-phosphate dehydrogenase (NAD(P)+): gpsA (D0436_00375).
  1-Acyl-sn-glycerol 3-phosphate => Phosphatidate. Phosphatidate + CoA <=> 1-Acyl-sn-glycerol 3-phosphate + Acyl-CoA (R02241, EC 2.3.1.51). Catalysed by 1-acyl-sn-glycerol-3-phosphate acyltransferase: D0436_03670.
  sn-Glycerol 3-phosphate <=> Glycerone phosphate. sn-Glycerol 3-phosphate + NADP+ <=> Glycerone phosphate + NADPH + H+ (R00844, EC 1.1.1.94). Catalysed by glycerol-3-phosphate dehydrogenase (NAD(P)+): gpsA.
  sn-Glycerol 3-phosphate <=> Glycerone phosphate. sn-Glycerol 3-phosphate + FAD <=> Glycerone phosphate + FADH2 (R00848, EC 1.1.5.3). Catalysed by glycerol-3-phosphate dehydrogenase: D0436_17920.
  sn-Glycerol 3-phosphate => 1-Acyl-sn-glycerol 3-phosphate. sn-Glycerol 3-phosphate + Acyl-CoA <=> 1-Acyl-sn-glycerol 3-phosphate + CoA (R00851, EC 2.3.1.15). Catalysed by glycerol-3-phosphate O-acyltransferase: plsB (D0436_20925).
  sn-Glycerol 3-phosphate => 1-Acyl-sn-glycerol 3-phosphate. Acyl phosphate + sn-Glycerol 3-phosphate <=> 1-Acyl-sn-glycerol 3-phosphate + Orthophosphate (R12241, EC 2.3.1.275). Catalysed by acyl phosphate:glycerol-3-phosphate acyltransferase: plsY (D0436_16325).
  Phosphatidylserine => 2-Acyl-sn-glycero-3-phosphoserine. Phosphatidylserine + H2O <=> 2-Acyl-sn-glycero-3-phosphoserine + Fatty acid (R04034, EC 3.1.1.32). Catalysed by phospholipase A1/A2: D0436_05775.
  Phosphatidylethanolamine => 1-Acyl-sn-glycero-3-phosphoethanolamine. Phosphatidylethanolamine + H2O <=> 1-Acyl-sn-glycero-3-phosphoethanolamine + Fatty acid (R02053, EC 3.1.1.4). Catalysed by phospholipase A1/A2: D0436_05775.
  sn-Glycero-3-phosphoethanolamine => Ethanolamine + sn-Glycerol 3-phosphate. sn-Glycero-3-phosphoethanolamine + H2O <=> Ethanolamine + sn-Glycerol 3-phosphate (R01470, EC 3.1.4.46). Catalysed by glycerophosphoryl diester phosphodiesterase: D0436_03760, D0436_04740.
  Phosphatidylethanolamine => 2-Acyl-sn-glycero-3-phosphoethanolamine. Phosphatidylethanolamine + H2O <=> 2-Acyl-sn-glycero-3-phosphoethanolamine + Fatty acid (R02054, EC 3.1.1.32). Catalysed by phospholipase A1/A2: D0436_05775.
  CDP-diacylglycerol => Phosphatidylglycerophosphate. CDP-diacylglycerol + sn-Glycerol 3-phosphate <=> CMP + Phosphatidylglycerophosphate (R01801, EC 2.7.8.5). Catalysed by CDP-diacylglycerol---glycerol-3-phosphate 3-phosphatidyltransferase: pgsA (D0436_09185).
  Phosphatidylglycerophosphate => Phosphatidylglycerol. Phosphatidylglycerophosphate + H2O <=> Phosphatidylglycerol + Orthophosphate (R02029, EC 3.1.3.27). Catalysed by phosphatidylglycerophosphatase A: D0436_16730; phosphatidylglycerophosphatase B: D0436_02085.

## Other genes on the map
  D0436_21695: alpha/beta fold hydrolase [K01048; EC 3.1.1.5]

The pathway described above: Glycerophospholipid metabolism - Shewanella decolorationis
KEGG pathway sdeo00564
Class: Metabolism > Lipid metabolism

## Modules complete in this genome
  Phosphatidylethanolamine (PE) biosynthesis, PA => PS => PE (M00093)
